A KEGG organism pathway
Organism: Salinivibrio costicola (Prokaryotes > Bacteria > other Gammaproteobacteria > Salinivibrio)
Genes are placed on KEGG's reference pathway by orthology. The organism may not use every step.

## Reaction sequence 1
Step 1: D-Erythrose 4-phosphate <=> 4-Phospho-D-erythronate. D-Erythrose 4-phosphate + NAD+ + H2O <=> 4-Phospho-D-erythronate + NADH + H+ (R01825, EC 1.2.1.72). Catalysed by D-erythrose 4-phosphate dehydrogenase: epd (HBA18_11415).
Step 2: 4-Phospho-D-erythronate <=> 2-Oxo-3-hydroxy-4-phosphobutanoate. 4-Phospho-D-erythronate + NAD+ <=> 2-Oxo-3-hydroxy-4-phosphobutanoate + NADH + H+ (R04210, EC 1.1.1.290). Catalysed by erythronate-4-phosphate dehydrogenase: HBA18_10005.
Step 3: 2-Oxo-3-hydroxy-4-phosphobutanoate <=> O-Phospho-4-hydroxy-L-threonine. O-Phospho-4-hydroxy-L-threonine + 2-Oxoglutarate <=> 2-Oxo-3-hydroxy-4-phosphobutanoate + L-Glutamate (R05085, EC 2.6.1.52). Catalysed by phosphoserine aminotransferase: serC (HBA18_05295).
Step 4: O-Phospho-4-hydroxy-L-threonine => 2-Amino-3-oxo-4-phosphonooxybutyrate. O-Phospho-4-hydroxy-L-threonine + NAD+ <=> 2-Amino-3-oxo-4-phosphonooxybutyrate + NADH + H+ (R05681, EC 1.1.1.262). Catalysed by 4-hydroxythreonine-4-phosphate dehydrogenase: pdxA (HBA18_11860).
Step 5: 2-Amino-3-oxo-4-phosphonooxybutyrate => 3-Amino-2-oxopropyl phosphate. 2-Amino-3-oxo-4-phosphonooxybutyrate <=> 3-Amino-2-oxopropyl phosphate + CO2 (R07406, EC 1.1.1.262). Catalysed by 4-hydroxythreonine-4-phosphate dehydrogenase: pdxA.
Step 6: 3-Amino-2-oxopropyl phosphate => Pyridoxine phosphate. 3-Amino-2-oxopropyl phosphate + 1-Deoxy-D-xylulose 5-phosphate <=> Pyridoxine phosphate + Orthophosphate + 2 H2O (R05838, EC 2.6.99.2). Catalysed by pyridoxine 5-phosphate synthase: pdxJ (HBA18_02930).
Step 7: Pyridoxine phosphate => Pyridoxal phosphate. Pyridoxine phosphate + Oxygen <=> Hydrogen peroxide + Pyridoxal phosphate (R00278, EC 1.4.3.5). Catalysed by pyridoxamine 5'-phosphate oxidase: pdxH (HBA18_15900).

## Further reactions
- O-Phospho-4-hydroxy-L-threonine => 4-Hydroxy-L-threonine. O-Phospho-4-hydroxy-L-threonine + H2O <=> 4-Hydroxy-L-threonine + Orthophosphate (R05086, EC 4.2.3.1). Catalysed by threonine synthase: thrC (HBA18_02760).
- Pyridoxine <=> Pyridoxal. Pyridoxine + Oxygen <=> Pyridoxal + Hydrogen peroxide (R01711, EC 1.4.3.5). Catalysed by pyridoxamine 5'-phosphate oxidase: pdxH.
- Pyridoxamine phosphate => Pyridoxal phosphate. Pyridoxamine phosphate + H2O + Oxygen <=> Pyridoxal phosphate + Ammonia + Hydrogen peroxide (R00277, EC 1.4.3.5). Catalysed by pyridoxamine 5'-phosphate oxidase: pdxH.
- Pyridoxamine <=> Pyridoxal. Pyridoxamine + H2O + Oxygen <=> Pyridoxal + Ammonia + Hydrogen peroxide (R01710, EC 1.4.3.5). Catalysed by pyridoxamine 5'-phosphate oxidase: pdxH.

The pathway described above: Vitamin B6 metabolism - Salinivibrio costicola
KEGG pathway scot00750
Class: Metabolism > Metabolism of cofactors and vitamins

## Modules complete in this genome
- Pyridoxal phosphate biosynthesis, erythrose-4P => pyridoxal-P (M00124)
